Pyrimidine degradation in Picosynechococcus sp. PCC 7002

Genome GCF_000019485.1 (Cyanobacteriota); 3 of 7 orthologous groups present.

- RidA, Enamine deaminase RidA (COG0251; EC 3.5.99.10): SYNPCC7002_RS03075 (WP_012306247.1, 128 aa)
- NfnB, Malonic semialdehyde reductase (COG0778; EC 1.1.1.298): SYNPCC7002_RS01185 (WP_012305875.1, 505 aa), SYNPCC7002_RS09220 (WP_012307452.1, 198 aa)
- RutF, NADH-flavin reductase (COG1853; EC 1.5.1.42): SYNPCC7002_RS02815 (WP_012306197.1, 160 aa), SYNPCC7002_RS06605 (WP_012306941.1, 576 aa), SYNPCC7002_RS08730 (WP_041443529.1, 576 aa)
Not found in this genome: SsuD (COG2141), PncA (COG1335), YdfG (COG4221), UraA (COG2233)
